L-valine biosynthesis in Candidatus Symbiobacter mobilis CR

Class: Amino-acid biosynthesis. Proteins placed by automatic annotation (unreviewed entries).

Sub-pathway: L-valine from pyruvate
Step 1 of 4: acetolactate synthase (EC 2.2.1.6). Genes: Cenrod_0123 (U5N4J6), Cenrod_0124 (U5N7I8)
  2 pyruvate + H(+) = (2S)-2-acetolactate + CO2 [RHEA:25249]
Step 2 of 4: ketol-acid reductoisomerase (NADP(+)) (EC 1.1.1.86); ketol-acid reductoisomerase [NAD(P)(+)] (EC 1.1.1.383). Genes: ilvC (Cenrod_0122, U5N448)
  (2R)-2,3-dihydroxy-3-methylbutanoate + NADP(+) = (2S)-2-acetolactate + NADPH + H(+) [RHEA:22068]
  (2R,3R)-2,3-dihydroxy-3-methylpentanoate + NADP(+) = (S)-2-ethyl-2-hydroxy-3-oxobutanoate + NADPH + H(+) [RHEA:13493]
Step 3 of 4: dihydroxy-acid dehydratase (EC 4.2.1.9). Genes: ilvD (Cenrod_1632, U5N8I4)
  (2R,3R)-2,3-dihydroxy-3-methylpentanoate = (S)-3-methyl-2-oxopentanoate + H2O [RHEA:27694]
  (2R)-2,3-dihydroxy-3-methylbutanoate = 3-methyl-2-oxobutanoate + H2O [RHEA:24809]
Step 4 of 4: branched-chain-amino-acid transaminase (EC 2.6.1.42). Genes: ilvE (Cenrod_0434, U5N5C4)
  L-isoleucine + 2-oxoglutarate = (S)-3-methyl-2-oxopentanoate + L-glutamate [RHEA:24801]
  L-leucine + 2-oxoglutarate = 4-methyl-2-oxopentanoate + L-glutamate [RHEA:18321]
  L-valine + 2-oxoglutarate = 3-methyl-2-oxobutanoate + L-glutamate [RHEA:24813]
